EMBL GEMs Haematobacter massiliensis CCUG 47968: Transport, extracellular
Organism: Haematobacter massiliensis CCUG 47968
37 reactions and 23 genes.
The model file names no subsystems; reactions are grouped by the subsystem or pathway that their identifiers have in BiGG, VMH, KEGG or MetaCyc, so a group may be only a fragment of its pathway.

1. Acetoacetate transport via proton symport (ACACt2)
   Acetoacetate [extracellular space] + H+ [extracellular space] <=> Acetoacetate [cytosol] + H+ [cytosol]
   Genes: WP_035709828.1

2. Acetaldehyde reversible transport (ACALDt)
   Acetaldehyde [extracellular space] <=> Acetaldehyde [cytosol]
   Genes: none (spontaneous)

3. N-acetylneuraminate proton symport (ACNAMt2)
   N-Acetylneuraminate [extracellular space] + H+ [extracellular space] => N-Acetylneuraminate [cytosol] + H+ [cytosol]
   Genes: WP_084684112.1

4. 2 oxoglutarate reversible transport via symport (AKGt2r)
   2-Oxoglutarate [extracellular space] + H+ [extracellular space] <=> 2-Oxoglutarate [cytosol] + H+ [cytosol]
   Genes: WP_051911104.1

5. ARGtiDF (ARGt5r)
   L-Arginine [extracellular space] <=> L-Arginine [cytosol]
   Genes: WP_035711744.1

6. Aspartate transport via proton symport (2 H) (ASPt2_2)
   L-Aspartate [extracellular space] + 2 H+ [extracellular space] => L-Aspartate [cytosol] + 2 H+ [cytosol]
   Genes: WP_051910907.1

7. Butyrate transport via proton symport, reversible (BUTt2r)
   Butyrate (n-C4:0) [extracellular space] + H+ [extracellular space] <=> Butyrate (n-C4:0) [cytosol] + H+ [cytosol]
   Genes: WP_035709828.1

8. Benzoate transport (diffusion) (BZt)
   Benzoate [extracellular space] <=> Benzoate [cytosol]
   Genes: none (spontaneous)

9. Lysine/Cadaverine antiporter (CADVt)
   1,5-Diaminopentane [cytosol] + H+ [extracellular space] + L-Lysine [extracellular space] => H+ [cytosol] + L-Lysine [cytosol] + 1,5-Diaminopentane [extracellular space]

10. LYStiDF (LYSt5r)
   L-Lysine [extracellular space] <=> L-Lysine [cytosol]
   Genes: WP_035711744.1

11. Choline transport via proton symport (CHLt2)
   Choline [extracellular space] + H+ [extracellular space] <=> Choline [cytosol] + H+ [cytosol]
   Genes: WP_035710510.1

12. CO2 transporter via diffusion (CO2t)
   CO2 [extracellular space] <=> CO2 [cytosol]
   Genes: none (spontaneous)

13. D lactate transport via proton symport (D_LACt2)
   H+ [extracellular space] + D-Lactate [extracellular space] <=> H+ [cytosol] + D-Lactate [cytosol]
   Genes: WP_035712099.1

14. Fumarate transport via proton symport (2 H) (FUMt2_2)
   Fumarate [extracellular space] + 2 H+ [extracellular space] => Fumarate [cytosol] + 2 H+ [cytosol]
   Genes: WP_051910907.1

15. D-glucose transport in via proton symport (GLCt2)
   D-Glucose [extracellular space] + H+ [extracellular space] => D-Glucose [cytosol] + H+ [cytosol]
   Genes: WP_035705806.1

16. Glycolate transport via proton symport, reversible (GLYCLTt2r)
   Glycolate [extracellular space] + H+ [extracellular space] <=> Glycolate [cytosol] + H+ [cytosol]
   Genes: WP_035712099.1

17. H2O transport via diffusion (H2Ot)
   H2O [extracellular space] <=> H2O [cytosol]
   Genes: WP_035713514.1 (can also be spontaneous)

18. H2St
   Hydrogen sulfide [extracellular space] <=> Hydrogen sulfide [cytosol]
   Genes: none (spontaneous)

19. L-idonate transport via proton symport, reversible (IDONt2r), EC 3.6.3
   H+ [extracellular space] + L-Idonate [extracellular space] <=> H+ [cytosol] + L-Idonate [cytosol]

20. Potassium reversible transport  via proton symport (Kt2r)
   H+ [extracellular space] + Potassium [extracellular space] => H+ [cytosol] + Potassium [cytosol]
   Genes: WP_035710752.1 or WP_035713259.1

21. Lactose transport via proton symport (LCTSt)
   H+ [extracellular space] + Lactose [extracellular space] <=> H+ [cytosol] + Lactose [cytosol]

22. L lactate reversible transport via proton symport (L_LACt2r)
   H+ [extracellular space] + L-Lactate [extracellular space] <=> H+ [cytosol] + L-Lactate [cytosol]
   Genes: WP_035712099.1 or WP_084684112.1

23. Malate transport via proton symport (2 H) (MALt2_2)
   2 H+ [extracellular space] + L-Malate [extracellular space] => 2 H+ [cytosol] + L-Malate [cytosol]
   Genes: WP_051910907.1

24. Methanol diffusion (MEOHt2)
   Methanol [extracellular space] <=> Methanol [cytosol]

25. Nicotinic acid transport (NACt)
   Nicotinate [extracellular space] => Nicotinate [cytosol]

26. Sodium proton antiporter  HNA is 11 (NAt3_1)
   Sodium [cytosol] + H+ [extracellular space] => H+ [cytosol] + Sodium [extracellular space]
   Genes: WP_035707313.1 or WP_035707322.1 or WP_035710776.1 or WP_035710777.1 or WP_035710779.1 or WP_051911164.1 or WP_084684115.1

27. Ammonia reversible transport (NH4t)
   Ammonium [extracellular space] <=> Ammonium [cytosol]
   Genes: WP_035709386.1 (can also be spontaneous)

28. NO transport (diffusion) (NOt)
   Nitric oxide [extracellular space] <=> Nitric oxide [cytosol]

29. O2 transport  diffusion (O2t)
   O2 [extracellular space] <=> O2 [cytosol]
   Genes: none (spontaneous)

30. Ornithine transport via diffusion (ORNt)
   Ornithine [extracellular space] <=> Ornithine [cytosol]
   Genes: WP_035711744.1

31. Phosphate reversible transport via symport (PIt2r)
   H+ [extracellular space] + Phosphate [extracellular space] <=> H+ [cytosol] + Phosphate [cytosol]
   Genes: WP_035707352.1

32. L proline reversible transport via proton symport (PROt2r)
   H+ [extracellular space] + L-Proline [extracellular space] <=> H+ [cytosol] + L-Proline [cytosol]
   Genes: WP_035708306.1

33. Pyridoxine transport via diffusion (PYDXNtr)
   Pyridoxine [extracellular space] <=> Pyridoxine [cytosol]

34. Pyruvate transport in via proton symport (PYRt2)
   H+ [extracellular space] + Pyruvate [extracellular space] <=> H+ [cytosol] + Pyruvate [cytosol]
   Genes: WP_084684112.1

35. SO4t4 2 (SO4t4_2)
   2 Sodium [extracellular space] + Sulfate [extracellular space] => 2 Sodium [cytosol] + Sulfate [cytosol]
   Genes: WP_035710175.1

36. Spermidine transport out via proton antiport (SPMDt3)
   Spermidine [cytosol] + H+ [extracellular space] => H+ [cytosol] + Spermidine [extracellular space]
   Genes: WP_051911266.1

37. Succinate transport via proton symport (2 H) (SUCCt2_2)
   2 H+ [extracellular space] + Succinate [extracellular space] => 2 H+ [cytosol] + Succinate [cytosol]
   Genes: WP_051910907.1